EMBL GEMs Corynebacterium frankenforstense DSM 45800 ST18: Glycolysis / Gluconeogenesis
Organism: Corynebacterium frankenforstense DSM 45800 ST18
22 reactions and 25 genes.
The model file names no subsystems; reactions are grouped by the subsystem or pathway that their identifiers have in BiGG, VMH, KEGG or MetaCyc, so a group may be only a fragment of its pathway.

1. Enolase (ENO), EC 4.2.1.11
   D-Glycerate 2-phosphate <=> H2O + Phosphoenolpyruvate  (cytosol)
   Genes: WP_075663546.1

2. Pyruvate kinase (PYK), EC 2.7.1.40
   ADP + H+ + Phosphoenolpyruvate => ATP + Pyruvate  (cytosol)
   Genes: WP_075664948.1 or WP_083666977.1

3. L-lactate dehydrogenase (LDH_L), EC 1.1.1.27
   L-Lactate + Nicotinamide adenine dinucleotide <=> H+ + Nicotinamide adenine dinucleotide - reduced + Pyruvate  (cytosol)
   Genes: WP_075664682.1

4. Pyruvate dehydrogenase (PDH), EC 2.3.1.12
   Coenzyme A + Nicotinamide adenine dinucleotide + Pyruvate => Acetyl-CoA + CO2 + Nicotinamide adenine dinucleotide - reduced  (cytosol)
   Genes: WP_075663127.1 and WP_075664241.1 and WP_075664281.1

5. Fructose-bisphosphate aldolase (FBA), EC 4.1.2.13
   D-Fructose 1,6-bisphosphate <=> Dihydroxyacetone phosphate + Glyceraldehyde 3-phosphate  (cytosol)
   Genes: WP_075664591.1

6. Triose-phosphate isomerase (TPI), EC 5.3.1.1
   Dihydroxyacetone phosphate <=> Glyceraldehyde 3-phosphate  (cytosol)
   Genes: WP_075663771.1

7. Fructose 6-phosphate aldolase (F6PA), EC 4.1.2
   D-Fructose 6-phosphate <=> Dihydroxyacetone + Glyceraldehyde 3-phosphate  (cytosol)

8. Glyceraldehyde-3-phosphate dehydrogenase (GAPD), EC 1.2.1.59
   Glyceraldehyde 3-phosphate + Nicotinamide adenine dinucleotide + Phosphate <=> 3-Phospho-D-glyceroyl phosphate + H+ + Nicotinamide adenine dinucleotide - reduced  (cytosol)
   Genes: WP_075663769.1

9. Phosphoglycerate kinase (PGK), EC 2.7.2.3
   3-Phospho-D-glycerate + ATP <=> 3-Phospho-D-glyceroyl phosphate + ADP  (cytosol)
   Genes: WP_075663770.1

10. Fructose-bisphosphatase (FBP), EC 3.1.3.11
   D-Fructose 1,6-bisphosphate + H2O => D-Fructose 6-phosphate + Phosphate  (cytosol)
   Genes: WP_075663430.1 or WP_075663567.1

11. Glucose-6-phosphate isomerase (PGI), EC 5.3.1.9
   D-Glucose 6-phosphate <=> D-Fructose 6-phosphate  (cytosol)
   Genes: WP_075663468.1

12. Glycine-cleavage complex (GCCc), EC 1.8.1.4
   Nicotinamide adenine dinucleotide + Dihydrolipolprotein => H+ + Nicotinamide adenine dinucleotide - reduced + Lipoylprotein  (cytosol)

13. PEPCK re (PEPCK_re), EC 4.1.1.32
   GTP + Oxaloacetate => CO2 + GDP + Phosphoenolpyruvate  (cytosol)
   Genes: WP_075664647.1

14. Phosphoglycerate mutase (PGM), EC 5.4.2.12
   D-Glycerate 2-phosphate <=> 3-Phospho-D-glycerate  (cytosol)
   Genes: WP_075663145.1 or WP_075663683.1 or WP_075664352.1

15. Glucose-6-phosphate phosphatase (G6PP), EC 3.1.3.9
   D-Glucose 6-phosphate + H2O => D-Glucose + Phosphate  (cytosol)
   Genes: WP_083667018.1

16. Hexokinase (D-glucose:ATP) (HEX1), EC 2.7.1.2
   ATP + D-Glucose => ADP + D-Glucose 6-phosphate + H+  (cytosol)
   Genes: WP_075662970.1 or WP_075664225.1

17. 1,4-alpha-glucan branching enzyme (glycogen -> bglycogen) (GLBRAN2), EC 2.4.1.18
   Glycogen => Branching glycogen  (cytosol)
   Genes: WP_075664002.1

18. Glycogen phosphorylase (GLCP2), EC 2.4.1.1
   Branching glycogen + Phosphate => D-Glucose 1-phosphate  (cytosol)
   Genes: WP_075664143.1

19. Glucose-1-phosphate adenylyltransferase (GLGC), EC 2.7.7.27
   ATP + D-Glucose 1-phosphate + H+ => ADPglucose + Diphosphate  (cytosol)
   Genes: WP_083666829.1

20. Glycogen synthase (ADPGlc) (GLCS1), EC 2.4.1.21
   ADPglucose => ADP + Glycogen + H+  (cytosol)

21. Glycogen phosphorylase (GLCP)
   Glycogen + Phosphate => D-Glucose 1-phosphate  (cytosol)
   Genes: WP_075664002.1 or WP_075664143.1

22. Glycogen debranching enzyme (bglycogen -> glycogen) (GLDBRAN2), EC 2.4.1.18
   Branching glycogen => Glycogen  (cytosol)
   Genes: WP_075664162.1

Genes: WP_075663546.1, WP_075664591.1, WP_075663430.1, WP_075663567.1, WP_083667018.1, WP_075663769.1, WP_075664002.1, WP_075664143.1, WP_075664162.1, WP_083666829.1, WP_075662970.1, WP_075664225.1, WP_075664682.1, WP_075663127.1, WP_075664241.1, WP_075664281.1, WP_075664647.1, WP_075663468.1, WP_075663770.1, WP_075663145.1, WP_075663683.1, WP_075664352.1, WP_075664948.1, WP_083666977.1, WP_075663771.1